A KEGG organism pathway
Organism: Embiotoca jacksoni (black perch) (Eukaryotes > Animals > Fishes > other Teleostei)
Projected from a reference pathway through KEGG orthologs, so not all of it need apply to this organism.

## Genes
- pold1 (138198126): (RefSeq) DNA polymerase delta catalytic subunit [K02327; EC 2.7.7.7]
- pold2 (138215722): DNA polymerase delta subunit 2 [K02328]
- ssbp1 (138192460): single-strand DNA-binding protein [K03111]
- pold3 (138214103): DNA polymerase delta subunit 3 [K03504]
- pold4 (138209499): DNA polymerase delta subunit 4 [K03505]
- pcna (138215734): proliferating cell nuclear antigen [K04802]
- 138196311: replication factor A1 [K07466]
- rpa1 (138205296): replication factor A1 [K07466]
- mlh1 (138195577): DNA mismatch repair protein MLH1 [K08734]
- msh2 (138204817): DNA mismatch repair protein MSH2 [K08735]
- msh3 (138191693): DNA mismatch repair protein MSH3 [K08736]
- msh6 (138195475): DNA mismatch repair protein MSH6 [K08737]
- mlh3 (138199854): DNA mismatch repair protein MLH3 [K08739]
- rpa2 (138193937): replication factor A2 [K10739]
- 138214759: replication factor A2 [K10739]
- rpa3 (138214452): replication factor A3 [K10740]
- exo1 (138193688): exonuclease 1 [K10746; EC 3.1.-.-]
- lig1 (138215667): (RefSeq) DNA ligase 1 [K10747; EC 6.5.1.1, 6.5.1.6, 6.5.1.7]
- rfc1 (138208721): replication factor C subunit 1 [K10754]
- rfc4 (138199117): replication factor C subunit 2/4 [K10755]
- rfc2 (138215576): replication factor C subunit 2/4 [K10755]
- rfc3 (138196327): replication factor C subunit 3/5 [K10756]
- rfc5 (138215990): replication factor C subunit 3/5 [K10756]
- pms2 (138202166): DNA mismatch repair protein PMS2 [K10858]

The pathway described above: Mismatch repair - Embiotoca jacksoni (black perch)
KEGG pathway eja03430
Class: Genetic Information Processing > Replication and repair

DNA mismatch repair (MMR) is a highly conserved biological pathway that plays a key role in maintaining genomic stability. MMR corrects DNA mismatches generated during DNA replication, thereby preventing mutations from becoming permanent in dividing cells. MMR also suppresses homologous recombination and was recently shown to play a role in DNA damage signaling. Defects in MMR are associated with genome-wide instability, predisposition to certain types of cancer including HNPCC, resistance to certain chemotherapeutic agents, and abnormalities in meiosis and sterility in mammalian systems. The Escherichia coli MMR pathway has been extensively studied and is well characterized. In E. coli, the mismatch-activated MutS-MutL-ATP complex licenses MutH to incise the nearest unmethylated GATC sequence. UvrD and an exonuclease generate a gap. This gap is filled by pol III and DNA ligase. The GATC sites are then methylated by Dam. Several human MMR proteins have been identified based on their homology to E. coli MMR proteins. These include human homologs of MutS and MutL. Although E. coli MutS and MutL proteins are homodimers, human MutS and MutL homologs are heterodimers. The role of hemimethylated dGATC sites as a signal for strand discrimination is not conserved from E. coli to human. Human MMR is presumed to be nick-directed in vivo, and is thought to discriminate daughter and template strands using a strand-specific nick.
